# RNA processing > RNA modification > tRNA-derived fragment biogenesis > T2-type RNase (RNS)

Organism: Chara braunii
Source: MapMan bin assignment (PLAZA 5.0)

Genes assigned to this bin (2):
- CBR_g46451
- CBR_g46452

Identifier: 16.5.11.1
Parent bin: RNA processing > RNA modification > tRNA-derived fragment biogenesis
